MapMan bin: Carbohydrate metabolism > starch metabolism > degradation > dephosphorylation > phosphoglucan phosphatase (LSF2)
Species: Avicennia marina
Database: MapMan bin assignment (PLAZA 5.0)
Identifier: 3.2.3.2.2
Parent bin: Carbohydrate metabolism > starch metabolism > degradation > dephosphorylation

Genes assigned to this bin (1):
- MSTRG.8899
